Secondary metabolism > phenolics > flavonoid biosynthesis > dihydroflavonols > flavanone 3-hydroxylase
Oryza sativa ssp. japonica, MapMan bin assignment (PLAZA 5.0)

Identifier: 9.2.2.5.3
Parent bin: Secondary metabolism > phenolics > flavonoid biosynthesis > dihydroflavonols

Genes assigned to this bin (1):
- LOC9270463 (flavanone 3-dioxygenase 1-like)
